Pathway: Phenylalanine metabolism - Actinocatenispora sera
KEGG pathway aser00360
Organism: Actinocatenispora sera (Prokaryotes > Bacteria > Actinomycetota > Actinocatenispora)
Genes are placed on KEGG's reference pathway by orthology. The organism may not use every step.
Class: Metabolism > Amino acid metabolism

Phenylacetate degradation, phenylaxetate => acetyl-CoA/succinyl-CoA (module M00878, partly present):
1. Phenylacetic acid => Phenylacetyl-CoA. ATP + Phenylacetic acid + CoA <=> AMP + Diphosphate + Phenylacetyl-CoA (R02539, EC 6.2.1.30). Catalysed by phenylacetate-CoA ligase: Asera_60970.
2. Phenylacetyl-CoA => 2-(1,2-Epoxy-1,2-dihydrophenyl)acetyl-CoA. Phenylacetyl-CoA + Oxygen + NADPH + H+ <=> 2-(1,2-Epoxy-1,2-dihydrophenyl)acetyl-CoA + H2O + NADP+ (R09838, EC 1.14.13.149). Catalysed by ring-1,2-phenylacetyl-CoA epoxidase subunit PaaA: paaA_1 (Asera_19490), paaA_2 (Asera_19630); ring-1,2-phenylacetyl-CoA epoxidase subunit PaaB: paaB (Asera_19500); ring-1,2-phenylacetyl-CoA epoxidase subunit PaaC: paaC (Asera_19510); ring-1,2-phenylacetyl-CoA epoxidase subunit PaaD: paaD (Asera_19520); ring-1,2-phenylacetyl-CoA epoxidase subunit PaaE: paaE (Asera_19530).
3. 2-(1,2-Epoxy-1,2-dihydrophenyl)acetyl-CoA <=> 2-Oxepin-2(3H)-ylideneacetyl-CoA (R09837, EC 5.3.3.18). Catalysed by 2-(1,2-epoxy-1,2-dihydrophenyl)acetyl-CoA isomerase: paaG_1 (Asera_23490).
4. 2-Oxepin-2(3H)-ylideneacetyl-CoA => 3-Oxo-5,6-dehydrosuberyl-CoA semialdehyde. Reaction R09836. No gene is listed for this step.
5. 3-Oxo-5,6-dehydrosuberyl-CoA semialdehyde => 3-Oxo-5,6-dehydrosuberyl-CoA. Reaction R09820. No gene is listed for this step.
6. 3-Oxo-5,6-dehydrosuberyl-CoA => 5-Carboxy-2-pentenoyl-CoA. 3-Oxo-5,6-dehydrosuberyl-CoA + CoA <=> 5-Carboxy-2-pentenoyl-CoA + Acetyl-CoA (R09839, EC 2.3.1.223). Catalysed by 2-(1,2-epoxy-1,2-dihydrophenyl)acetyl-CoA isomerase: paaG_1.
7. 5-Carboxy-2-pentenoyl-CoA => (3S)-3-Hydroxyadipyl-CoA. 5-Carboxy-2-pentenoyl-CoA + H2O <=> (3S)-3-Hydroxyadipyl-CoA (R06942, EC 4.2.1.17). Catalysed by enoyl-CoA hydratase: Asera_53360.
8. (3S)-3-Hydroxyadipyl-CoA => 3-Oxoadipyl-CoA. (3S)-3-Hydroxyadipyl-CoA + NAD+ <=> 3-Oxoadipyl-CoA + NADH + H+ (R06941, EC 1.1.1.157). Catalysed by 3-hydroxybutyryl-CoA dehydrogenase: Asera_08960, Asera_39160, Asera_39480.
9. 3-Oxoadipyl-CoA => Succinyl-CoA. Reaction R00829. No gene is listed for this step.

Further reactions:
- trans-Cinnamate => cis-3-(3-Carboxyethenyl)-3,5-cyclohexadiene-1,2-diol. trans-Cinnamate + Oxygen + NADH + H+ <=> cis-3-(3-Carboxyethenyl)-3,5-cyclohexadiene-1,2-diol + NAD+ (R06783, EC 1.14.12.19). Catalysed by 3-phenylpropionate/trans-cinnamate dioxygenase ferredoxin reductase component: Asera_34480, Asera_57190; 3-phenylpropionate/trans-cinnamate dioxygenase ferredoxin component: Asera_48750.
- Phenylpropanoate => cis-3-(Carboxy-ethyl)-3,5-cyclo-hexadiene-1,2-diol. Phenylpropanoate + Oxygen + NADH + H+ <=> cis-3-(Carboxy-ethyl)-3,5-cyclo-hexadiene-1,2-diol + NAD+ (R06782, EC 1.14.12.19). Catalysed by 3-phenylpropionate/trans-cinnamate dioxygenase ferredoxin reductase component: Asera_34480, Asera_57190; 3-phenylpropionate/trans-cinnamate dioxygenase ferredoxin component: Asera_48750.
- Phenylpyruvate <=> L-Phenylalanine. L-Phenylalanine + 2-Oxoglutarate <=> Phenylpyruvate + L-Glutamate (R00694, EC 2.6.1.9). Catalysed by histidinol-phosphate aminotransferase: pat (Asera_19020), hisC (Asera_50020), Asera_55260.
- Phenylpyruvate => 2-Hydroxyphenylacetate. Phenylpyruvate + Oxygen <=> 2-Hydroxyphenylacetate + CO2 (R01372, EC 1.13.11.27). Catalysed by 4-hydroxyphenylpyruvate dioxygenase: Asera_19040.
- 2-Phenylacetamide => Phenylacetic acid. 2-Phenylacetamide + H2O <=> Phenylacetic acid + Ammonia (R02540, EC 3.5.1.4). Catalysed by amidase: amiB2 (Asera_01510), amiE_1 (Asera_24040), Asera_27430, Asera_31920.
- L-Phenylalanine => 2-Phenylacetamide. L-Phenylalanine + Oxygen <=> 2-Phenylacetamide + CO2 (R00698, EC 1.11.1.21). Catalysed by catalase-peroxidase: katG (Asera_42360).
